Organism: Aquilegia oxysepala
Source: MapMan bin assignment (PLAZA 5.0)

Subgroup 1 (1):
Aqoxy4G02654

Subgroup 2 (1):
Aqoxy5G03977

Chaperone (2):
Aqoxy1G00633, Aqoxy6G00927

Co-chaperone (4):
Aqoxy1G02088, Aqoxy1G04301, Aqoxy5G01267, Aqoxy7G04203

Diphthine methyl ester synthase (2):
Aqoxy6G00492, Aqoxy5G01768

Synthetase (1):
Aqoxy5G00195

Diphthine amidation accessory (1):
Aqoxy3G02864

MapMan bin: Protein biosynthesis > translation elongation > eEF2 mRNA-translocation factor activity > regulatory eEF2 diphthamide-modification
Identifier: 17.5.2.2
Parent bin: Protein biosynthesis > translation elongation > eEF2 mRNA-translocation factor activity
Child terms with annotated genes: Protein biosynthesis > translation elongation > eEF2 mRNA-translocation factor activity > regulatory eEF2 diphthamide-modification > diphthamide biosynthesis protein (DPH1) (1); Protein biosynthesis > translation elongation > eEF2 mRNA-translocation factor activity > regulatory eEF2 diphthamide-modification > diphthamide biosynthesis protein (DPH2) (1); Protein biosynthesis > translation elongation > eEF2 mRNA-translocation factor activity > regulatory eEF2 diphthamide-modification > diphthamide biosynthesis chaperone (DPH3) (2); Protein biosynthesis > translation elongation > eEF2 mRNA-translocation factor activity > regulatory eEF2 diphthamide-modification > diphthamide biosynthesis co-chaperone (DPH4) (4); Protein biosynthesis > translation elongation > eEF2 mRNA-translocation factor activity > regulatory eEF2 diphthamide-modification > diphthine methyl ester synthase (DPH5) (2); Protein biosynthesis > translation elongation > eEF2 mRNA-translocation factor activity > regulatory eEF2 diphthamide-modification > diphthamide synthetase (DPH6) (1); Protein biosynthesis > translation elongation > eEF2 mRNA-translocation factor activity > regulatory eEF2 diphthamide-modification > diphthine amidation accessory protein (DPH7) (1)
